One subsystem of EMBL GEMs Azospirillum brasilense Sp 7, a genome-scale metabolic model of Azospirillum brasilense Sp 7: 88 reactions and 6 genes.
The model file names no subsystems; reactions are grouped by the subsystem or pathway that their identifiers have in BiGG, VMH, KEGG or MetaCyc, so a group may be only a fragment of its pathway.

1. D Glycerate 2 phosphate transport via diffusion extracellular to periplasm
   D-Glycerate 2-phosphate [extracellular space] <=> D-Glycerate 2-phosphate [periplasm]
   Genes: OH82_RS04585

2. 3 hydroxyphenylacetic acid transport via diffusion extracellular to periplasm
   3 Hydroxyphenylacetic acid [extracellular space] <=> 3 Hydroxyphenylacetic acid [periplasm]
   Genes: WP_035674344.1 or OH82_RS04585

3. 3 Phospho D glycerate transport via diffusion extracellular to periplasm
   3-Phospho-D-glycerate [extracellular space] <=> 3-Phospho-D-glycerate [periplasm]
   Genes: OH82_RS04585

4. Cisaconitat transport via diffusion extracellular to periplasm
   Cis-Aconitate [extracellular space] <=> Cis-Aconitate [periplasm]
   Genes: OH82_RS04585

5. Acetate transport via diffusion (extracellular to periplasm)
   Acetate [extracellular space] <=> Acetate [periplasm]
   Genes: OH82_RS14080 or OH82_RS22955

6. Alpha-ketoglutarate transport via diffusion (extracellular to periplasm)
   2-Oxoglutarate [extracellular space] <=> 2-Oxoglutarate [periplasm]

7. Arsenite transport via diffusion (extracellular to periplasm)
   Arsenite [extracellular space] <=> Arsenite [periplasm]

8. L-aspartate transport via diffusion (extracellular to periplasm)
   L-Aspartate [extracellular space] <=> L-Aspartate [periplasm]

9. Butyrate transport via diffusion (extracellular to periplasm)
   Butyrate (n-C4:0) [extracellular space] <=> Butyrate (n-C4:0) [periplasm]
   Genes: OH82_RS14080 or OH82_RS22955

10. Calcium (Ca+2) transport via diffusion (extracellular to periplasm), EC 3.6.3.8
   Calcium [extracellular space] <=> Calcium [periplasm]
   Genes: OH82_RS14080 or OH82_RS22955

11. Cadmium (Cd+2) transport via diffusion (extracellular to periplasm)
   Cadmium [extracellular space] <=> Cadmium [periplasm]
   Genes: OH82_RS14080 or OH82_RS22955

12. L-Cysteinylglycine transport via diffusion (extracellular to periplasm)
   Cys-Gly [extracellular space] <=> Cys-Gly [periplasm]

13. Cellobiose transport transport via diffusion extracellular to periplasm
   Cellobiose [extracellular space] <=> Cellobiose [periplasm]
   Genes: WP_035674344.1 or OH82_RS04585

14. Cellobiose transport via permease
   Cellobiose [periplasm] => Cellobiose [cytosol]

15. Chloride (Cl-1) transport via diffusion (extracellular to periplasm)
   Chloride [extracellular space] <=> Chloride [periplasm]
   Genes: OH82_RS14080 or OH82_RS22955

16. CO2 transport via diffusion (extracellular to periplasm)
   CO2 [extracellular space] <=> CO2 [periplasm]
   Genes: OH82_RS14080 or OH82_RS22955

17. Cobalt (Co+2) transport via diffusion (extracellular to periplasm)
   Co2+ [extracellular space] <=> Co2+ [periplasm]
   Genes: OH82_RS14080 or OH82_RS22955

18. Copper (Cu+2) transport via diffusion (extracellular to periplasm)
   Cu2+ [extracellular space] <=> Cu2+ [periplasm]
   Genes: OH82_RS14080 or OH82_RS22955

19. Copper (Cu+1) transport via diffusion (extracellular to periplasm)
   Cu+ [extracellular space] <=> Cu+ [periplasm]
   Genes: OH82_RS14080 or OH82_RS22955

20. D-Alanine transport via diffusion (extracellular to periplasm)
   D-Alanine [extracellular space] <=> D-Alanine [periplasm]

21. D-arabinose transport via diffusion (extracellular to periplasm)
   D Arabinose [extracellular space] <=> D Arabinose [periplasm]
   Genes: WP_035674344.1 or OH82_RS04585

22. Decanoate transport via diffusion (extracellular to periplasm)
   Decanoate (n-C10:0) [extracellular space] <=> Decanoate (n-C10:0) [periplasm]

23. 2-dehydro-3-deoxy-D-gluconate transport via diffusion (extracellular to periplasm)
   2-Dehydro-3-deoxy-D-gluconate [extracellular space] <=> 2-Dehydro-3-deoxy-D-gluconate [periplasm]

24. D-lactate transport via diffusion (extracellular to periplasm)
   D-Lactate [extracellular space] <=> D-Lactate [periplasm]

25. Deoxyribose transport via diffusion extracellular to periplasm
   Deoxyribose [extracellular space] <=> Deoxyribose [periplasm]
   Genes: OH82_RS04585

26. Ethanol transport via diffusion (extracellular to periplasm)
   Ethanol [extracellular space] <=> Ethanol [periplasm]
   Genes: OH82_RS14080 or OH82_RS22955

27. Iron (II) transport via diffusion (extracellular to periplasm)
   Fe2+ [extracellular space] <=> Fe2+ [periplasm]
   Genes: OH82_RS14080 or OH82_RS22955

28. Iron (III) transport via diffusion (extracellular to periplasm)
   Fe3+ [extracellular space] <=> Fe3+ [periplasm]
   Genes: OH82_RS14080 or OH82_RS22955

29. Formamide transport via diffusion extracellular to periplasm
   Formamide [extracellular space] <=> Formamide [periplasm]
   Genes: OH82_RS04585

30. Formate transport via diffusion (extracellular to periplasm)
   Formate [extracellular space] <=> Formate [periplasm]
   Genes: OH82_RS14080 or OH82_RS22955

31. D-fructose transport via diffusion (extracellular to periplasm)
   D-Fructose [extracellular space] <=> D-Fructose [periplasm]

32. Fumarate transport via diffusion (extracellular to periplasm)
   Fumarate [extracellular space] <=> Fumarate [periplasm]

33. Glycero-3-phosphocholine transport via diffusion (extracellular to periplasm)
   Sn-Glycero-3-phosphocholine [extracellular space] <=> Sn-Glycero-3-phosphocholine [periplasm]

34. Glycero-3-phospho-1-inositol transport via diffusion (extracellular to periplasm)
   Sn-Glycero-3-phospho-1-inositol [extracellular space] <=> Sn-Glycero-3-phospho-1-inositol [periplasm]

35. Glycerophosphserine transport via diffusion (extracellular to periplasm)
   Glycerophosphoserine [extracellular space] <=> Glycerophosphoserine [periplasm]

36. D-galacturonate transport via diffusion (extracellular to periplasm)
   D-Galacturonate [extracellular space] <=> D-Galacturonate [periplasm]
   Genes: OH82_RS14080 or OH82_RS22955

37. D-glucuronat transport via diffusion (extracellular to periplasm)
   D-Glucuronate [extracellular space] <=> D-Glucuronate [periplasm]
   Genes: OH82_RS14080 or OH82_RS22955

38. Glycine betaine transport via diffusion (extracellular to periplasm)
   Glycine betaine [extracellular space] <=> Glycine betaine [periplasm]

39. Glycerol-2-phosphate transport via diffusion (extracellular to periplasm)
   Glycerol 2-phosphate [extracellular space] <=> Glycerol 2-phosphate [periplasm]

40. Glycerol transport via diffusion (extracellular to periplasm)
   Glycerol [extracellular space] <=> Glycerol [periplasm]
   Genes: OH82_RS14080 or OH82_RS22955

41. Glycine transport via diffusion (extracellular to periplasm)
   Glycine [extracellular space] <=> Glycine [periplasm]

42. Glutathione transport via diffusion (extracellular to periplasm)
   Reduced glutathione [extracellular space] <=> Reduced glutathione [periplasm]

43. H2O transport via diffusion (extracellular to periplasm)
   H2O [extracellular space] <=> H2O [periplasm]
   Genes: OH82_RS05090 or OH82_RS04535 or OH82_RS14080 or OH82_RS22955 (can also be spontaneous)

44. Hydrogen transport via diffusion (extracellular to periplasm)
   H2 [extracellular space] <=> H2 [periplasm]
   Genes: OH82_RS14080 or OH82_RS22955

45. L-histidine transport via diffusion (extracellular to periplasm)
   L-Histidine [extracellular space] <=> L-Histidine [periplasm]

46. Proton transport via diffusion (extracellular to periplasm)
   H+ [extracellular space] <=> H+ [periplasm]
   Genes: OH82_RS14080 or OH82_RS22955

47. Hexanoate transport via diffusion (extracellular to periplasm)
   Hexanoate (n-C6:0) [extracellular space] <=> Hexanoate (n-C6:0) [periplasm]

48. Hypoxanthine transport via diffusion (extracellular to periplasm)
   Hypoxanthine [extracellular space] <=> Hypoxanthine [periplasm]
   Genes: OH82_RS14080 or OH82_RS22955

49. Citrate transport via diffusion extracellular to periplasm
   Isocitrate [extracellular space] <=> Isocitrate [periplasm]
   Genes: OH82_RS04585

50. L-isoleucine transport via diffusion (extracellular to periplasm)
   L-Isoleucine [extracellular space] <=> L-Isoleucine [periplasm]
   Genes: OH82_RS14080 or OH82_RS22955

51. Potassium transport via diffusion (extracellular to periplasm)
   Potassium [extracellular space] <=> Potassium [periplasm]
   Genes: OH82_RS14080 or OH82_RS22955

52. L-leucine transport via diffusion (extracellular to periplasm)
   L-Leucine [extracellular space] <=> L-Leucine [periplasm]
   Genes: OH82_RS14080 or OH82_RS22955

53. L-lactate transport via diffusion (extracellular to periplasm)
   L-Lactate [extracellular space] <=> L-Lactate [periplasm]

54. L-lysine transport via diffusion (extracellular to periplasm)
   L-Lysine [extracellular space] <=> L-Lysine [periplasm]
   Genes: OH82_RS14080 or OH82_RS22955

55. D-Malate transport via diffusion (extracellular to periplasm)
   D-Malate [extracellular space] <=> D-Malate [periplasm]

56. Malate transport via diffusion (extracellular to periplasm)
   L-Malate [extracellular space] <=> L-Malate [periplasm]

57. Methanol transport via diffusion (extracellular to periplasm)
   Methanol [extracellular space] <=> Methanol [periplasm]
   Genes: OH82_RS14080 or OH82_RS22955

58. L-methionine transport via diffusion (extracellular to periplasm)
   L-Methionine [extracellular space] <=> L-Methionine [periplasm]

59. Magnesium (Mg+2) transport via diffusion (extracellular to periplasm)
   Magnesium [extracellular space] <=> Magnesium [periplasm]
   Genes: OH82_RS14080 or OH82_RS22955

60. Manganese (Mn+2) transport via diffusion (extracellular to periplasm)
   Mn2+ [extracellular space] <=> Mn2+ [periplasm]
   Genes: OH82_RS14080 or OH82_RS22955

61. Molybdate transport via diffusion (extracellular to periplasm)
   Molybdate [extracellular space] <=> Molybdate [periplasm]
   Genes: OH82_RS14080 or OH82_RS22955

62. Sodium transport via diffusion (extracellular to periplasm)
   Sodium [extracellular space] <=> Sodium [periplasm]
   Genes: OH82_RS14080 or OH82_RS22955

63. Ammonia transport via diffusion (extracellular to periplasm)
   Ammonium [extracellular space] <=> Ammonium [periplasm]
   Genes: OH82_RS14080 or OH82_RS22955 (can also be spontaneous)

64. Nickel transport via diffusion (extracellular to periplasm)
   Nickel [extracellular space] <=> Nickel [periplasm]
   Genes: OH82_RS14080 or OH82_RS22955

65. Nitrite transport via diffusion (extracellular to periplasm)
   Nitrite [extracellular space] <=> Nitrite [periplasm]
   Genes: OH82_RS14080 or OH82_RS22955

66. Nitrate transport via diffusion (extracellular to periplasm)
   Nitrate [extracellular space] <=> Nitrate [periplasm]
   Genes: OH82_RS14080 or OH82_RS22955

67. Oxaloacetate transport via diffusion extracellular to periplasm, EC 5.3.2.2
   Oxaloacetate [extracellular space] <=> Oxaloacetate [periplasm]
   Genes: OH82_RS04585

68. Octanoate transport via diffusion (extracellular to periplasm)
   Octanoate (n-C8:0) [extracellular space] <=> Octanoate (n-C8:0) [periplasm]

69. Orotate transport via diffusion (extracellular to periplasm)
   Orotate [extracellular space] <=> Orotate [periplasm]

70. L-phenylalanine transport via diffusion (extracellular to periplasm)
   L-Phenylalanine [extracellular space] <=> L-Phenylalanine [periplasm]

71. Phosphate transport via diffusion (extracellular to periplasm)
   Phosphate [extracellular space] <=> Phosphate [periplasm]
   Genes: OH82_RS14080 or OH82_RS22955

72. Propionate transport via diffusion
   Propionate (n-C3:0) [extracellular space] <=> Propionate (n-C3:0) [periplasm]
   Genes: OH82_RS14080 or OH82_RS22955

73. L-Prolinylglycine transport via diffusion (extracellular to periplasm)
   L-Prolinylglycine [extracellular space] <=> L-Prolinylglycine [periplasm]

74. Putrescine transport via diffusion (extracellular to periplasm)
   Putrescine [extracellular space] <=> Putrescine [periplasm]

75. Pyruvate transport via diffusion (extracellular to periplasm)
   Pyruvate [extracellular space] <=> Pyruvate [periplasm]
   Genes: OH82_RS14080 or OH82_RS22955

76. Raffinose transport transport via diffusion extracellular to periplasm
   Raffinose [extracellular space] <=> Raffinose [periplasm]
   Genes: WP_035674344.1 or OH82_RS04585

77. Ribose transport via diffusion (extracellular to periplasm)
   D-Ribose [extracellular space] <=> D-Ribose [periplasm]

78. Salicin transport transport via diffusion extracellular to periplasm
   Salicin [extracellular space] <=> Salicin [periplasm]
   Genes: WP_035674344.1 or OH82_RS04585

79. Sulfite transport via diffusion (extracellular to periplasm)
   Sulfite [extracellular space] <=> Sulfite [periplasm]
   Genes: OH82_RS14080 or OH82_RS22955

80. Sulfate transport via diffusion (extracellular to periplasm)
   Sulfate [extracellular space] <=> Sulfate [periplasm]
   Genes: OH82_RS14080 or OH82_RS22955

81. Spermidine transport via diffusion (extracellular to periplasm)
   Spermidine [extracellular space] <=> Spermidine [periplasm]

82. Succinate transport via diffusion (extracellular to periplasm)
   Succinate [extracellular space] <=> Succinate [periplasm]

83. D-tartrate transport via diffusion (extracellular to periplasm)
   D-tartrate [extracellular space] <=> D-tartrate [periplasm]

84. Taurine transport via diffusion (extracellular to periplasm)
   Taurine [extracellular space] <=> Taurine [periplasm]
   Genes: OH82_RS14080 or OH82_RS22955

85. Tetrathionate transport via diffusion extracellular to periplasm
   Tetrathionate [extracellular space] <=> Tetrathionate [periplasm]
   Genes: OH82_RS04585

86. Thiosulfate transport via diffusion (extracellular to periplasm)
   Thiosulfate [extracellular space] <=> Thiosulfate [periplasm]
   Genes: OH82_RS14080 or OH82_RS22955

87. L-valine transport via diffusion (extracellular to periplasm)
   L-Valine [extracellular space] <=> L-Valine [periplasm]
   Genes: OH82_RS14080 or OH82_RS22955

88. Zinc (Zn+2) transport via diffusion (extracellular to periplasm)
   Zinc [extracellular space] <=> Zinc [periplasm]
   Genes: OH82_RS14080 or OH82_RS22955

Subsystem: Transport, Outer Membrane Porin